Coenzyme metabolism > iron-sulfur cluster assembly machinery > cytosolic CIA system > transfer phase > assembly factor (MMS19)
Utricularia gibba, MapMan bin assignment (PLAZA 5.0)

Identifier: 7.11.3.2.3
Parent bin: Coenzyme metabolism > iron-sulfur cluster assembly machinery > cytosolic CIA system > transfer phase

Genes assigned to this bin (1):
- unitig_88.g27601
